One subsystem of EMBL GEMs Carnobacterium mobile DSM 4848 MT37L, a genome-scale metabolic model of Carnobacterium mobile DSM 4848 MT37L: 4 reactions and 2 genes.
The model file names no subsystems; reactions are grouped by the subsystem or pathway that their identifiers have in BiGG, VMH, KEGG or MetaCyc, so a group may be only a fragment of its pathway.

1. Carbamate kinase, EC 2.7.2.2
   ATP + CO2 + Ammonium <=> ADP + Carbamoyl phosphate + 2 H+  (cytosol)
   Genes: WP_035027499.1

2. Nitrate reductase (Ubiquinol-8)
   Ubiquinol-8 [cytosol] + Nitrate [periplasm] => Ubiquinone-8 [cytosol] + H2O [periplasm] + Nitrite [periplasm]

3. Nitric oxide dioxygenase, EC 1.14.12.17
   NADH + 2 Nitric oxide + 2 O2 => H+ + NAD+ + 2 Nitrate  (cytosol)

4. Nitric Oxide reductase (cytochrome b) periplasmic
   Menaquinol 8 [cytosol] + 2 Nitric oxide [periplasm] => Menaquinone 8 [cytosol] + H2O [periplasm] + Nitrous oxide [periplasm]
   Genes: WP_035029429.1

Genes: WP_035027499.1, WP_035029429.1

Subsystem: Nitrogen metabolism